CMP-3-deoxy-D-manno-octulosonate biosynthesis in Elizabethkingia meningoseptica

Class: Nucleotide-sugar biosynthesis. Proteins placed by automatic annotation (unreviewed entries).

Sub-pathway: CMP-3-deoxy-D-manno-octulosonate from 3-deoxy-D-manno-octulosonate and CTP
Step 1 of 1: 3-deoxy-manno-octulosonate cytidylyltransferase (EC 2.7.7.38). Genes: kdsB (BMF97_12815, A0A1V3TXW0)
  3-deoxy-alpha-D-manno-oct-2-ulosonate + CTP = CMP-3-deoxy-beta-D-manno-octulosonate + diphosphate [RHEA:23448]
